Protein biosynthesis > ribosome biogenesis > rRNA biosynthesis
Miscanthus sinensis, MapMan bin assignment (PLAZA 5.0)

Identifier: 17.1.1
Parent bin: Protein biosynthesis > ribosome biogenesis
Child terms with annotated genes: Protein biosynthesis > ribosome biogenesis > rRNA biosynthesis > rRNA transcription (8); Protein biosynthesis > ribosome biogenesis > rRNA biosynthesis > post-transcriptional rRNA modification (34); Protein biosynthesis > ribosome biogenesis > rRNA biosynthesis > rRNA processing factor (APUM23) (2); Protein biosynthesis > ribosome biogenesis > rRNA biosynthesis > rRNA processing factor (IRP1) (5); Protein biosynthesis > ribosome biogenesis > rRNA biosynthesis > rRNA processing factor (RRP1) (1); Protein biosynthesis > ribosome biogenesis > rRNA biosynthesis > RNA helicase (ROK1) (2); Protein biosynthesis > ribosome biogenesis > rRNA biosynthesis > RNA endonuclease (FCF1) (2); Protein biosynthesis > ribosome biogenesis > rRNA biosynthesis > ITS1 rRNA removal (9); Protein biosynthesis > ribosome biogenesis > rRNA biosynthesis > ITS2 rRNA removal (6)

Protein biosynthesis > ribosome biogenesis > rRNA biosynthesis > rRNA transcription (8):
Misin01G206400, Misin02G190700, Misin03G203100, Misin04G206700, Misin07G133600, Misin13G060500, Misin14G041300, MisinT409600

Protein biosynthesis > ribosome biogenesis > rRNA biosynthesis > post-transcriptional rRNA modification (34):
- Misin04G297600
- Misin01G491900
- MisinT093400
- Misin02G471700
- Misin12G226800
- Misin05G116300
- Misin08G016600
- Misin12G230100
- Misin07G547000
- Misin02G349000
- Misin05G310000
- Misin02G347400
- MisinT329000
- Misin06G299900
- Misin11G184400
- Misin04G370900
- Misin02G418900
- Misin07G408700
- Misin10G140700
- Misin03G356200
- Misin05G409300
- Misin01G419100
- Misin06G097700
- Misin07G530900
- Misin06G376500
- Misin04G038300
- Misin17G193100
- Misin04G099400
- Misin16G192100
- Misin01G357300
- Misin08G202500
- Misin08G315100
- Misin16G016700
- Misin07G059400

Protein biosynthesis > ribosome biogenesis > rRNA biosynthesis > rRNA processing factor (APUM23) (2):
Misin01G236400, Misin02G228800

Protein biosynthesis > ribosome biogenesis > rRNA biosynthesis > rRNA processing factor (IRP1) (5):
- Misin13G162200
- Misin11G099700
- Misin11G040400
- Misin12G050000
- Misin12G109300

Protein biosynthesis > ribosome biogenesis > rRNA biosynthesis > rRNA processing factor (RRP1) (1):
Misin11G240100

Protein biosynthesis > ribosome biogenesis > rRNA biosynthesis > RNA helicase (ROK1) (2):
Misin04G377700 Misin03G358300

Protein biosynthesis > ribosome biogenesis > rRNA biosynthesis > RNA endonuclease (FCF1) (2):
- MisinT349700
- Misin18G049400

Protein biosynthesis > ribosome biogenesis > rRNA biosynthesis > ITS1 rRNA removal (9):
- Misin07G389000
- Misin08G043300
- Misin14G080900
- Misin03G276900
- Misin15G102400
- Misin08G185100
- Misin07G049200
- Misin08G008400
- Misin07G011600

Protein biosynthesis > ribosome biogenesis > rRNA biosynthesis > ITS2 rRNA removal (6):
Misin05G305400, Misin01G017200, Misin05G041800, Misin06G295800, Misin06G031000, Misin02G005700
